Lelliottia_amnigena_S22_bc22__testmultiplegenomes_RAST_fbamodel_SEED_model (TheMEMOLab/SalmonMicrobialGenomeAtlas_SMGA): Riboflavin metabolism
Organism: Lelliottia amnigena
10 reactions and 8 genes.
The model file names no subsystems; reactions are grouped by the subsystem or pathway that their identifiers have in BiGG, VMH, KEGG or MetaCyc, so a group may be only a fragment of its pathway.

1. D ribulose 5 phosphate formate lyase L 3 4 dihydroxybutan 2 one 4 phosphate forming (rxn05040_c0), EC 4.1.99.12
   D-Ribulose5-phosphate => Formate + H+ + 3-4-dihydroxy-2-butanone4-phosphate  (cytosol_0)
   Genes: Lelliottia_amnigena_S22_bc22__testmultiplegenomes.RAST.CDS.3120

2. 5 amino 6 D ribitylaminouracil butanedionetransferase (rxn03080_c0), EC 2.5.1.78
   4--1-D-Ribitylamino-5-aminouracil + 3-4-dihydroxy-2-butanone4-phosphate => 2 H2O + Phosphate + H+ + 6-7-Dimethyl-8--1-D-ribityllumazine  (cytosol_0)
   Genes: Lelliottia_amnigena_S22_bc22__testmultiplegenomes.RAST.CDS.1388

3. 6 7 Dimethyl 8 1 D ribityllumazine 6 7 dimethyl 8 1 D ribityllumazine 2 3 butanediyltransferase (rxn00048_c0), EC 2.5.1.9
   H+ + 2 6-7-Dimethyl-8--1-D-ribityllumazine => Riboflavin + 4--1-D-Ribitylamino-5-aminouracil  (cytosol_0)
   Genes: Lelliottia_amnigena_S22_bc22__testmultiplegenomes.RAST.CDS.394

4. ATP:riboflavin 5'-phosphotransferase (rxn00392_c0), EC 2.7.1.26
   ATP + Riboflavin <=> ADP + FMN + H+  (cytosol_0)
   Genes: Lelliottia_amnigena_S22_bc22__testmultiplegenomes.RAST.CDS.1674

5. ATP:FMN adenylyltransferase (rxn00122_c0), EC 2.7.7.2
   ATP + FMN => PPi + FAD  (cytosol_0)
   Genes: Lelliottia_amnigena_S22_bc22__testmultiplegenomes.RAST.CDS.1674

6. GTP 7 8 8 9 dihydrolase diphosphate forming (rxn00300_c0), EC 3.5.4.25
   3 H2O + GTP => PPi + Formate + 3 H+ + 2,5-Diamino-6-(5'-phosphoribosylamino)-4-pyrimidineone  (cytosol_0)
   Genes: Lelliottia_amnigena_S22_bc22__testmultiplegenomes.RAST.CDS.4651

7. 2 5 Diamino 6 hydroxy 4 5 phosphoribosylamino pyrimidine 2 aminohydrolase (rxn02475_c0), EC 3.5.4.26
   H2O + H+ + 2,5-Diamino-6-(5'-phosphoribosylamino)-4-pyrimidineone => NH3 + 5-Amino-6--5-phosphoribosylaminouracil  (cytosol_0)
   Genes: Lelliottia_amnigena_S22_bc22__testmultiplegenomes.RAST.CDS.1389

8. 5-amino-6-(5-phosphoribitylamino)uracil:NADP+ 1'-oxidoreductase (rxn02474_c0), EC 1.1.1.193
   NADP + 5-Amino-6--5-phosphoribitylaminouracil <=> NADPH + H+ + 5-Amino-6--5-phosphoribosylaminouracil  (cytosol_0)
   Genes: Lelliottia_amnigena_S22_bc22__testmultiplegenomes.RAST.CDS.1389

9. 2,5-diamino-6-ribitylamino-4(3H)-pyrimidinone 5'-phosphate deaminase (rxn10506_c0), EC 3.5.4.-
   H2O + H+ + 2,5-diamino-6-ribitylamino-4(3H)-pyrimidinone 5'-phosphate => NH3 + 5-Amino-6--5-phosphoribitylaminouracil  (cytosol_0)
   Genes: Lelliottia_amnigena_S22_bc22__testmultiplegenomes.RAST.CDS.1389

10. pyrimidine phosphatase (rxn05039_c0), EC 3.1.3.-, 3.1.3.104
   H2O + 5-Amino-6--5-phosphoribitylaminouracil => Phosphate + 4--1-D-Ribitylamino-5-aminouracil  (cytosol_0)
   Genes: Lelliottia_amnigena_S22_bc22__testmultiplegenomes.RAST.CDS.2563 or Lelliottia_amnigena_S22_bc22__testmultiplegenomes.RAST.CDS.917